Sulfur relay system - Methanococcus voltae
KEGG pathway mvo04122
Organism: Methanococcus voltae (Prokaryotes > Archaea > Methanobacteriota > Methanococcus)
Projected from a reference pathway through KEGG orthologs, so not all of it need apply to this organism.
Class: Genetic Information Processing > Folding, sorting and degradation

## Interactions and regulation (reference wiring, genes placed by orthology)
  Key: -> activation, -| inhibition, => induced expression, =| repressed expression, --- binding, -+- dissociation, ..> indirect effect, -/- lost interaction, ... state change.
  Mvol_1033 [moaD] --- Mvol_0387 [moeB]
  Mvol_1033 [moaD] -> Mvol_0780 [MOCS2B]

## Genes
  Mvol_1234: SirA family protein [K04085; EC 2.8.1.-]
  Mvol_0780: molybdopterin biosynthesis MoaE protein [K03635; EC 2.8.1.12]
  Mvol_0261: molybdenum cofactor biosynthesis protein A [K03639; EC 4.1.99.22]
  Mvol_1033: molybdopterin converting factor, subunit 1 [K03636]
  Mvol_0387: UBA/THIF-type NAD/FAD binding protein [K21029; EC 2.7.7.80]
  Mvol_0368: molybdenum cofactor biosynthesis protein C [K03637; EC 4.6.1.17]
  Mvol_1618: molybdenum cofactor synthesis domain protein [K03638; EC 2.7.7.75]
  Mvol_0090: thiamine biosynthesis/tRNA modification protein ThiI [K03151; EC 2.8.1.4]
  Mvol_0030: thiamine biosynthesis/tRNA modification protein ThiI [K03151; EC 2.8.1.4]
  Mvol_0641: thiamineS protein [K03154]
